L-kynurenine degradation in Paraburkholderia fynbosensis

Class: Amino-acid degradation. Proteins placed by automatic annotation (unreviewed entries).

Sub-pathway: L-alanine and anthranilate from L-kynurenine
Step 1 of 1: kynureninase (EC 3.7.1.3). Genes: kynU (LMG27177_00849, A0A6J5FH14)
  L-kynurenine + H2O = anthranilate + L-alanine + H(+) [RHEA:16813]
  3-hydroxy-L-kynurenine + H2O = 3-hydroxyanthranilate + L-alanine + H(+) [RHEA:25143]
